Organism: Spirodela polyrhiza
Source: MapMan bin assignment (PLAZA 5.0)

Genes assigned to this bin (1):
- Spipo4G0104100

MapMan bin: Cell cycle organisation > mitosis and meiosis > metaphase to anaphase transition > Anaphase-Promoting Complex/Cyclosome (APC/C)-dependent ubiquitination > APC/C E3 ubiquitin protein ligase complex > arc lamp subcomplex > component APC8
Identifier: 13.3.3.1.1.2.4
Parent bin: Cell cycle organisation > mitosis and meiosis > metaphase to anaphase transition > Anaphase-Promoting Complex/Cyclosome (APC/C)-dependent ubiquitination > APC/C E3 ubiquitin protein ligase complex > arc lamp subcomplex
